# Solute transport > carrier-mediated transport > ZIP family

Organism: Davidia involucrata
Source: MapMan bin assignment (PLAZA 5.0)

Solute transport > carrier-mediated transport > ZIP family > metal cation transporter (ZIP) (18):
Dinv42979, Dinv17033, Dinv14641, Dinv43120, Dinv42466, Dinv31184, Dinv01298, Dinv36860, Dinv02522, Dinv09645, Dinv02853, Dinv27988, Dinv22897, Dinv01009, Dinv26613, Dinv22896, Dinv11866, Dinv28667

Solute transport > carrier-mediated transport > ZIP family > metal cation transporter (ZIP13) (2):
Dinv16944, Dinv21399

Solute transport > carrier-mediated transport > ZIP family > metal cation transporter (IAR) (2):
Dinv20505, Dinv20536

Solute transport > carrier-mediated transport > ZIP family > metal cation transporter (ZTP) (2):
- Dinv08032
- Dinv36273

Identifier: 24.2.11
Parent bin: Solute transport > carrier-mediated transport
Child terms with annotated genes: Solute transport > carrier-mediated transport > ZIP family > metal cation transporter (ZIP) (18); Solute transport > carrier-mediated transport > ZIP family > metal cation transporter (ZIP13) (2); Solute transport > carrier-mediated transport > ZIP family > metal cation transporter (IAR) (2); Solute transport > carrier-mediated transport > ZIP family > metal cation transporter (ZTP) (2)
